Pathway: Lipoic acid metabolism - Apaloderma vittatum (bar-tailed trogon)
KEGG pathway avit00785
Organism: Apaloderma vittatum (bar-tailed trogon) (Eukaryotes > Animals > Birds > other Telluraves)
Genes are placed on KEGG's reference pathway by orthology. The organism may not use every step.
Class: Metabolism > Metabolism of cofactors and vitamins

[Pyruvate oxidation, pyruvate => acetyl-CoA (module M00307, complete in this genome)]
1. Pyruvate + Thiamin diphosphate => 2-(alpha-Hydroxyethyl)thiamine diphosphate. Pyruvate + Thiamin diphosphate <=> 2-(alpha-Hydroxyethyl)thiamine diphosphate + CO2 (R00014, EC 1.2.4.1). Catalysed by pyruvate dehydrogenase E1 component subunit alpha: PDHA1 (104272332); pyruvate dehydrogenase E1 component subunit beta: PDHB (104268631).
2. 2-(alpha-Hydroxyethyl)thiamine diphosphate + Enzyme N6-(lipoyl)lysine <=> [Dihydrolipoyllysine-residue acetyltransferase] S-acetyldihydrolipoyllysine + Thiamin diphosphate (R03270, EC 1.2.4.1). Catalysed by pyruvate dehydrogenase E1 component subunit alpha: PDHA1; pyruvate dehydrogenase E1 component subunit beta: PDHB.
3. [Dihydrolipoyllysine-residue acetyltransferase] S-acetyldihydrolipoyllysine => Acetyl-CoA + Enzyme N6-(dihydrolipoyl)lysine. Acetyl-CoA + Enzyme N6-(dihydrolipoyl)lysine <=> CoA + [Dihydrolipoyllysine-residue acetyltransferase] S-acetyldihydrolipoyllysine (R02569, EC 2.3.1.12). Catalysed by pyruvate dehydrogenase E2 component (dihydrolipoyllysine-residue acetyltransferase): DLAT (104267750).
- Alternative to steps 1-3: Pyruvate => Acetyl-CoA. Pyruvate + CoA + NAD+ <=> Acetyl-CoA + CO2 + NADH + H+ (R00209, EC 1.2.1.104). Catalysed by pyruvate dehydrogenase E1 component subunit alpha: PDHA1; pyruvate dehydrogenase E1 component subunit beta: PDHB; dihydrolipoyl dehydrogenase: DLD (104280909); pyruvate dehydrogenase E2 component (dihydrolipoyllysine-residue acetyltransferase): DLAT.
4. Enzyme N6-(dihydrolipoyl)lysine <=> Enzyme N6-(lipoyl)lysine. Enzyme N6-(dihydrolipoyl)lysine + NAD+ <=> Enzyme N6-(lipoyl)lysine + NADH + H+ (R07618, EC 1.8.1.4). Catalysed by dihydrolipoyl dehydrogenase: DLD.

[Lipoic acid biosynthesis, plants and bacteria, octanoyl-ACP => dihydrolipoyl-E2/H (module M00881, partly present)]
1. Octanoyl-[acp] => [Lipoyl-carrier protein E2]-N6-octanoyl-L-lysine. Octanoyl-[acp] + Lipoyl-carrier protein E2 <=> [Lipoyl-carrier protein E2]-N6-octanoyl-L-lysine + Acyl-carrier protein (R12427, EC 2.3.1.181). Catalysed by lipoyltransferase 1: LIPT1 (104277032).
2. [Lipoyl-carrier protein E2]-N6-octanoyl-L-lysine => Enzyme N6-(dihydrolipoyl)lysine. [Lipoyl-carrier protein E2]-N6-octanoyl-L-lysine + [Fe-S] cluster scaffold protein carrying a [4Fe-4S]2+ cluster + 2 S-Adenosyl-L-methionine + 2 Reduced [2Fe-2S] ferredoxin + 8 H+ <=> Enzyme N6-(dihydrolipoyl)lysine + [Fe-S] cluster scaffold protein + 2 Hydrogen sulfide + 4 Fe2+ + 2 L-Methionine + 2 5'-Deoxyadenosine + 2 Oxidized [2Fe-2S] ferredoxin (R12423, EC 2.8.1.8). Catalysed by lipoyl synthase: 104267985.
3. From the substrate of step 1: Octanoyl-[acp] => [Glycine cleavage system H]-N6-octanoyl-L-lysine. Reaction R12428. No gene is listed for this step.
4. [Glycine cleavage system H]-N6-octanoyl-L-lysine => Dihydrolipoylprotein. [Glycine cleavage system H]-N6-octanoyl-L-lysine + [Fe-S] cluster scaffold protein carrying a [4Fe-4S]2+ cluster + 2 S-Adenosyl-L-methionine + 2 Reduced [2Fe-2S] ferredoxin + 8 H+ <=> Dihydrolipoylprotein + [Fe-S] cluster scaffold protein + 2 Hydrogen sulfide + 4 Fe2+ + 2 L-Methionine + 2 5'-Deoxyadenosine + 2 Oxidized [2Fe-2S] ferredoxin (R12424, EC 2.8.1.8). Catalysed by lipoyl synthase: 104267985.

[Glycine cleavage system (module M00621, partly present)]
1. Glycine + Lipoylprotein <=> [Protein]-S8-aminomethyldihydrolipoyllysine + CO2 (R03425, EC 1.4.4.2). Catalysed by glycine cleavage system P protein (glycine dehydrogenase): GLDC (104275621).
2. [Protein]-S8-aminomethyldihydrolipoyllysine + Tetrahydrofolate <=> Dihydrolipoylprotein + 5,10-Methylenetetrahydrofolate + Ammonia. Reaction R04125. No gene is listed for this step.
3. Dihydrolipoylprotein <=> Lipoylprotein. Dihydrolipoylprotein + NAD+ <=> Lipoylprotein + NADH + H+ (R03815, EC 1.8.1.4). Catalysed by dihydrolipoyl dehydrogenase: DLD.
4. From the substrate of step 2: Glycine + Tetrahydrofolate => Ammonia + 5,10-Methylenetetrahydrofolate. Glycine + Tetrahydrofolate + NAD+ <=> 5,10-Methylenetetrahydrofolate + Ammonia + CO2 + NADH + H+ (R01221, EC 1.4.1.27). Catalysed by glycine cleavage system P protein (glycine dehydrogenase): GLDC; dihydrolipoyl dehydrogenase: DLD; glycine cleavage system H protein: GCSH (104276278).

[Further reactions]
- Dihydrolipoylprotein => Enzyme N6-(dihydrolipoyl)lysine. Dihydrolipoylprotein + Lipoyl-carrier protein E2 <=> Glycine cleavage system H + Enzyme N6-(dihydrolipoyl)lysine (R12432, EC 2.3.1.204). Catalysed by lipoyltransferase 1: LIPT1.
- Links Enzyme N6-(dihydrolipoyl)lysine + 2-Methylpropanoyl-CoA and [Dihydrolipoyllysine-residue (2-methylpropanoyl)transferase] S-(2-methylpropanoyl)dihydrolipoyllysine. 2-Methylpropanoyl-CoA + Enzyme N6-(dihydrolipoyl)lysine <=> CoA + [Dihydrolipoyllysine-residue (2-methylpropanoyl)transferase] S-(2-methylpropanoyl)dihydrolipoyllysine (R02662, EC 2.3.1.168). Catalysed by 2-oxoisovalerate dehydrogenase E2 component (dihydrolipoyl transacylase): DBT (104273899).
- Links Enzyme N6-(dihydrolipoyl)lysine + (S)-2-Methylbutanoyl-CoA and [Dihydrolipoyllysine-residue (2-methylpropanoyl)transferase] S-(2-methylbutanoyl)dihydrolipoyllysine. (S)-2-Methylbutanoyl-CoA + Enzyme N6-(dihydrolipoyl)lysine <=> CoA + [Dihydrolipoyllysine-residue (2-methylpropanoyl)transferase] S-(2-methylbutanoyl)dihydrolipoyllysine (R03174, EC 2.3.1.168). Catalysed by 2-oxoisovalerate dehydrogenase E2 component (dihydrolipoyl transacylase): DBT.
- Links Enzyme N6-(dihydrolipoyl)lysine + 3-Methylbutanoyl-CoA and [Dihydrolipoyllysine-residue (2-methylpropanoyl)transferase] S-(3-methylbutanoyl)dihydrolipoyllysine. 3-Methylbutanoyl-CoA + Enzyme N6-(dihydrolipoyl)lysine <=> CoA + [Dihydrolipoyllysine-residue (2-methylpropanoyl)transferase] S-(3-methylbutanoyl)dihydrolipoyllysine (R04097, EC 2.3.1.168). Catalysed by 2-oxoisovalerate dehydrogenase E2 component (dihydrolipoyl transacylase): DBT.
- 2-Oxoglutarate + Thiamin diphosphate => 3-Carboxy-1-hydroxypropyl-ThPP. 2-Oxoglutarate + Thiamin diphosphate <=> 3-Carboxy-1-hydroxypropyl-ThPP + CO2 (R00621, EC 1.2.4.2). Catalysed by 2-oxoglutarate dehydrogenase E1 component: OGDHL (104277807).
- 3-Carboxy-1-hydroxypropyl-ThPP + Enzyme N6-(lipoyl)lysine <=> [Dihydrolipoyllysine-residue succinyltransferase] S-succinyldihydrolipoyllysine + Thiamin diphosphate (R03316, EC 1.2.4.2). Catalysed by 2-oxoglutarate dehydrogenase E1 component: OGDHL.
- Links Thiamin diphosphate + 3-Methyl-2-oxobutanoic acid and 2-Methyl-1-hydroxypropyl-ThPP. 3-Methyl-2-oxobutanoic acid + Thiamin diphosphate <=> 2-Methyl-1-hydroxypropyl-ThPP + CO2 (R07599, EC 1.2.4.4). Catalysed by 2-oxoisovalerate dehydrogenase E1 component subunit beta: BCKDHB (104275075).
- Links 2-Methyl-1-hydroxypropyl-ThPP + Enzyme N6-(lipoyl)lysine and Thiamin diphosphate + [Dihydrolipoyllysine-residue (2-methylpropanoyl)transferase] S-(2-methylpropanoyl)dihydrolipoyllysine. 2-Methyl-1-hydroxypropyl-ThPP + Enzyme N6-(lipoyl)lysine <=> [Dihydrolipoyllysine-residue (2-methylpropanoyl)transferase] S-(2-methylpropanoyl)dihydrolipoyllysine + Thiamin diphosphate (R07600, EC 1.2.4.4). Catalysed by 2-oxoisovalerate dehydrogenase E1 component subunit beta: BCKDHB.
- Links Thiamin diphosphate + 4-Methyl-2-oxopentanoate and 3-Methyl-1-hydroxybutyl-ThPP. 4-Methyl-2-oxopentanoate + Thiamin diphosphate <=> 3-Methyl-1-hydroxybutyl-ThPP + CO2 (R07601, EC 1.2.4.4). Catalysed by 2-oxoisovalerate dehydrogenase E1 component subunit beta: BCKDHB.
- Links 3-Methyl-1-hydroxybutyl-ThPP + Enzyme N6-(lipoyl)lysine and Thiamin diphosphate + [Dihydrolipoyllysine-residue (2-methylpropanoyl)transferase] S-(3-methylbutanoyl)dihydrolipoyllysine. 3-Methyl-1-hydroxybutyl-ThPP + Enzyme N6-(lipoyl)lysine <=> [Dihydrolipoyllysine-residue (2-methylpropanoyl)transferase] S-(3-methylbutanoyl)dihydrolipoyllysine + Thiamin diphosphate (R07602, EC 1.2.4.4). Catalysed by 2-oxoisovalerate dehydrogenase E1 component subunit beta: BCKDHB.
- Links Thiamin diphosphate + (S)-3-Methyl-2-oxopentanoic acid and 2-Methyl-1-hydroxybutyl-ThPP. (S)-3-Methyl-2-oxopentanoic acid + Thiamin diphosphate <=> 2-Methyl-1-hydroxybutyl-ThPP + CO2 (R07603, EC 1.2.4.4). Catalysed by 2-oxoisovalerate dehydrogenase E1 component subunit beta: BCKDHB.
- Links 2-Methyl-1-hydroxybutyl-ThPP + Enzyme N6-(lipoyl)lysine and Thiamin diphosphate + [Dihydrolipoyllysine-residue (2-methylpropanoyl)transferase] S-(2-methylbutanoyl)dihydrolipoyllysine. 2-Methyl-1-hydroxybutyl-ThPP + Enzyme N6-(lipoyl)lysine <=> [Dihydrolipoyllysine-residue (2-methylpropanoyl)transferase] S-(2-methylbutanoyl)dihydrolipoyllysine + Thiamin diphosphate (R07604, EC 1.2.4.4). Catalysed by 2-oxoisovalerate dehydrogenase E1 component subunit beta: BCKDHB.
- Thiamin diphosphate + 2-Oxoadipate => 4-Carboxy-1-hydroxybutyryl-ThPP. 2-Oxoadipate + Thiamin diphosphate <=> 4-Carboxy-1-hydroxybutyryl-ThPP + CO2 (R13166, EC 1.2.4.-). Catalysed by 2-oxoadipate dehydrogenase E1 component: DHTKD1 (104267826).
- 4-Carboxy-1-hydroxybutyryl-ThPP + Enzyme N6-(lipoyl)lysine <=> [Dihydrolipoyllysine-residue succinyltransferase] S-glutaryldihydrolipoyllysine + Thiamin diphosphate (R13167, EC 1.2.4.-). Catalysed by 2-oxoadipate dehydrogenase E1 component: DHTKD1.
- [Dihydrolipoyllysine-residue succinyltransferase] S-glutaryldihydrolipoyllysine => Enzyme N6-(dihydrolipoyl)lysine + Glutaryl-CoA. Glutaryl-CoA + Enzyme N6-(dihydrolipoyl)lysine <=> CoA + [Dihydrolipoyllysine-residue succinyltransferase] S-glutaryldihydrolipoyllysine (R02571, EC 2.3.1.61). Catalysed by 2-oxoglutarate dehydrogenase E2 component (dihydrolipoamide succinyltransferase): DLST (104274433).
- [Dihydrolipoyllysine-residue succinyltransferase] S-succinyldihydrolipoyllysine => Succinyl-CoA + Enzyme N6-(dihydrolipoyl)lysine. Succinyl-CoA + Enzyme N6-(dihydrolipoyl)lysine <=> CoA + [Dihydrolipoyllysine-residue succinyltransferase] S-succinyldihydrolipoyllysine (R02570, EC 2.3.1.61). Catalysed by 2-oxoglutarate dehydrogenase E2 component (dihydrolipoamide succinyltransferase): DLST.
- Lipoyl-AMP => Enzyme N6-(lipoyl)lysine. Lipoyl-AMP + Lipoyl-carrier protein E2 <=> Enzyme N6-(lipoyl)lysine + AMP (R12450). Catalysed by lipoyltransferase 1: LIPT1.

[Compounds on the reference map, across all species]
CO2; Ammonia; Pyruvate; Acetyl-CoA; 2-Oxoglutarate; Glycine; Thiamin diphosphate; Succinyl-CoA; Tetrahydrofolate; 3-Methyl-2-oxobutanoic acid; 5,10-Methylenetetrahydrofolate; 4-Methyl-2-oxopentanoate; 2-Oxoadipate; Glutaryl-CoA; 2-Methylpropanoyl-CoA; (S)-3-Methyl-2-oxopentanoic acid; [Protein]-S8-aminomethyldihydrolipoyllysine; Octanoyl-CoA; Lipoylprotein; Dihydrolipoate; 3-Methylbutanoyl-CoA; Dihydrolipoylprotein; 2-(alpha-Hydroxyethyl)thiamine diphosphate; 3-Carboxy-1-hydroxypropyl-ThPP; Octanoyl-[acp]; [Dihydrolipoyllysine-residue succinyltransferase] S-glutaryldihydrolipoyllysine; Octanoic acid; Enzyme N6-(lipoyl)lysine; Enzyme N6-(dihydrolipoyl)lysine; 3-Methyl-1-hydroxybutyl-ThPP; [Dihydrolipoyllysine-residue (2-methylpropanoyl)transferase] S-(3-methylbutanoyl)dihydrolipoyllysine; 2-Methyl-1-hydroxypropyl-ThPP; [Dihydrolipoyllysine-residue (2-methylpropanoyl)transferase] S-(2-methylpropanoyl)dihydrolipoyllysine; 2-Methyl-1-hydroxybutyl-ThPP; [Dihydrolipoyllysine-residue (2-methylpropanoyl)transferase] S-(2-methylbutanoyl)dihydrolipoyllysine; (S)-2-Methylbutanoyl-CoA; Lipoyl-AMP; (R)-Lipoate; [Dihydrolipoyllysine-residue succinyltransferase] S-succinyldihydrolipoyllysine; [Dihydrolipoyllysine-residue acetyltransferase] S-acetyldihydrolipoyllysine; [Glycine cleavage system H]-N6-octanoyl-L-lysine; [Lipoyl-carrier protein E2]-N6-octanoyl-L-lysine; Dihydrolipoyl-AMP; 4-Carboxy-1-hydroxybutyryl-ThPP

[Modules complete in this genome]
- Pyruvate oxidation, pyruvate => acetyl-CoA (M00307)

[Related pathways]
- Citrate cycle (TCA cycle); Fatty acid biosynthesis; Glycine, serine and threonine metabolism; Valine, leucine and isoleucine degradation; Lysine degradation; Pyruvate metabolism
